Biotin biosynthesis in Pseudomonas anguilliseptica

Class: Cofactor biosynthesis. Proteins placed by automatic annotation (unreviewed entries).

Sub-pathway: 7,8-diaminononanoate from 8-amino-7-oxononanoate (SAM route)
Step 1 of 1: adenosylmethionine--8-amino-7-oxononanoate transaminase (EC 2.6.1.62). Genes: bioA (SAMN05421553_2249, A0A1H4YWR8)
  (8S)-8-amino-7-oxononanoate + S-adenosyl-L-methionine = S-adenosyl-4-methylsulfanyl-2-oxobutanoate + (7R,8S)-7,8-diammoniononanoate [RHEA:16861]

Sub-pathway: biotin from 7,8-diaminononanoate
Step 1 of 2: dethiobiotin synthase (EC 6.3.3.3). Genes: bioD (SAMN05421553_1104, A0A1H4TQI9)
  (7R,8S)-7,8-diammoniononanoate + CO2 + ATP = (4R,5S)-dethiobiotin + ADP + phosphate + 3 H(+) [RHEA:15805]
Step 2 of 2: biotin synthase (EC 2.8.1.6). Genes: bioB (SAMN05421553_1108, A0A1H4TRD9)
  (4R,5S)-dethiobiotin + (sulfur carrier)-SH + 2 reduced [2Fe-2S]-[ferredoxin] + 2 S-adenosyl-L-methionine = (sulfur carrier)-H + biotin + 2 5'-deoxyadenosine + 2 L-methionine + 2 oxidized [2Fe-2S]-[ferredoxin] [RHEA:22060]

Not placed at a step:
Member: malonyl-[acyl-carrier protein] O-methyltransferase (EC 2.1.1.197). Genes: bioC (SAMN05421553_1105, A0A1H4TRV0)
  malonyl-[ACP] + S-adenosyl-L-methionine = malonyl-[ACP] methyl ester + S-adenosyl-L-homocysteine [RHEA:17105]
Member: 8-amino-7-oxononanoate synthase (EC 2.3.1.47). Genes: bioF (SAMN05421553_1107, A0A1H4TR36)
  6-carboxyhexanoyl-[ACP] + L-alanine + H(+) = (8S)-8-amino-7-oxononanoate + holo-[ACP] + CO2 [RHEA:42288]
